# Photosynthesis > photophosphorylation > photosystem I > assembly and maintenance > assembly factor (PSA2)

Organism: Triticum aestivum
Source: MapMan bin assignment (PLAZA 5.0)

Genes assigned to this bin (3):
- LOC123043356 (protein PHOTOSYSTEM I ASSEMBLY 2, chloroplastic)
- LOC123051210 (protein PHOTOSYSTEM I ASSEMBLY 2, chloroplastic)
- LOC123187168 (protein PHOTOSYSTEM I ASSEMBLY 2, chloroplastic)

Identifier: 1.1.4.3.7
Parent bin: Photosynthesis > photophosphorylation > photosystem I > assembly and maintenance
